NAD(+) biosynthesis in Bimuria novae-zelandiae CBS 107.79

Class: Cofactor biosynthesis. Proteins placed by automatic annotation (unreviewed entries).

Sub-pathway: nicotinate D-ribonucleotide from nicotinate
Step 1 of 1: nicotinate phosphoribosyltransferase (EC 6.3.4.21). Genes: BU23DRAFT_505288 (A0A6A5VED3)
  5-phospho-alpha-D-ribose 1-diphosphate + nicotinate + ATP + H2O = nicotinate beta-D-ribonucleotide + ADP + phosphate + diphosphate [RHEA:36163]

Sub-pathway: quinolinate from L-kynurenine
Step 1 of 3: kynurenine 3-monooxygenase (EC 1.14.13.9). Genes: BNA4 (BU23DRAFT_543595, A0A6A5UQK7)
  L-kynurenine + NADPH + O2 + H(+) = 3-hydroxy-L-kynurenine + NADP(+) + H2O [RHEA:20545]
Step 2 of 3: kynureninase (EC 3.7.1.3). Genes: BNA5 (BU23DRAFT_579564, A0A6A5VDC6)
  L-kynurenine + H2O = anthranilate + L-alanine + H(+) [RHEA:16813]
  3-hydroxy-L-kynurenine + H2O = 3-hydroxyanthranilate + L-alanine + H(+) [RHEA:25143]
Step 2 of 3: kynureninase (EC 3.7.1.3). Genes: BNA5 (BU23DRAFT_593491, A0A6A5UM64)
  3-hydroxy-L-kynurenine + H2O = 3-hydroxyanthranilate + L-alanine + H(+) [RHEA:25143]
  L-kynurenine + H2O = anthranilate + L-alanine + H(+) [RHEA:16813]
Step 3 of 3: 3-hydroxyanthranilate 3,4-dioxygenase (EC 1.13.11.6). Genes: BNA1 (BU23DRAFT_552609, A0A6A5VER9)
  3-hydroxyanthranilate + O2 = (2Z,4Z)-2-amino-3-carboxymuconate 6-semialdehyde [RHEA:17953]

Sub-pathway: nicotinate D-ribonucleotide from quinolinate
Step 1 of 1: nicotinate-nucleotide diphosphorylase (carboxylating) (EC 2.4.2.19). Genes: BU23DRAFT_453696 (A0A6A5VV47)
  nicotinate beta-D-ribonucleotide + CO2 + diphosphate = quinolinate + 5-phospho-alpha-D-ribose 1-diphosphate + 2 H(+) [RHEA:12733]

Sub-pathway: deamido-NAD(+) from nicotinate D-ribonucleotide
Step 1 of 1: nicotinate-nucleotide adenylyltransferase (EC 2.7.7.18); nicotinamide-nucleotide adenylyltransferase (EC 2.7.7.1). Genes: BU23DRAFT_512311 (A0A6A5UZK9)
  nicotinate beta-D-ribonucleotide + ATP + H(+) = deamido-NAD(+) + diphosphate [RHEA:22860]
  beta-nicotinamide D-ribonucleotide + ATP + H(+) = diphosphate + NAD(+) [RHEA:21360]

Sub-pathway: NAD(+) from deamido-NAD(+) (L-Gln route)
Step 1 of 1: NAD(+) synthase (glutamine-hydrolyzing) (EC 6.3.5.1). Genes: BU23DRAFT_453283 (A0A6A5VLF3)
  deamido-NAD(+) + L-glutamine + ATP + H2O = L-glutamate + AMP + diphosphate + NAD(+) + H(+) [RHEA:24384]
